Tetrahydrofolate biosynthesis in Maritimibacter alkaliphilus HTCC2654

Class: Cofactor biosynthesis. Proteins placed by automatic annotation (unreviewed entries).

Sub-pathway: 7,8-dihydrofolate from 2-amino-4-hydroxy-6-hydroxymethyl-7,8-dihydropteridine diphosphate and 4-aminobenzoate
Step 1 of 2: dihydropteroate synthase (EC 2.5.1.15). Genes: RB2654_19783 (A3VAB7)
  (7,8-dihydropterin-6-yl)methyl diphosphate + 4-aminobenzoate = 7,8-dihydropteroate + diphosphate [RHEA:19949]
Step 2 of 2: tetrahydrofolate synthase (EC 6.3.2.17); dihydrofolate synthase (EC 6.3.2.12). Genes: RB2654_11523 (A3VFL0)
  (6S)-5,6,7,8-tetrahydrofolyl-(gamma-L-Glu)(n) + L-glutamate + ATP = (6S)-5,6,7,8-tetrahydrofolyl-(gamma-L-Glu)(n+1) + ADP + phosphate + H(+) [RHEA:10580]
  7,8-dihydropteroate + L-glutamate + ATP = 7,8-dihydrofolate + ADP + phosphate + H(+) [RHEA:23584]
  (6R)-5,10-methylenetetrahydrofolyl-(gamma-L-Glu)(n) + L-glutamate + ATP = (6R)-5,10-methylenetetrahydrofolyl-(gamma-L-Glu)(n+1) + ADP + phosphate + H(+) [RHEA:51912]
  10-formyltetrahydrofolyl-(gamma-L-Glu)(n) + L-glutamate + ATP = 10-formyltetrahydrofolyl-(gamma-L-Glu)(n+1) + ADP + phosphate + H(+) [RHEA:51904]

Sub-pathway: 5,6,7,8-tetrahydrofolate from 7,8-dihydrofolate
Step 1 of 1: dihydrofolate reductase (EC 1.5.1.3). Genes: RB2654_05942 (A3VMD7)
  (6S)-5,6,7,8-tetrahydrofolate + NADP(+) = 7,8-dihydrofolate + NADPH + H(+) [RHEA:15009]

Not placed at a step:
Other members. Genes: RB2654_16246 (A3VBA4)
